# Pyrimidine metabolism - Mycobacterium paragordonae
KEGG pathway mpag00240
Organism: Mycobacterium paragordonae (Prokaryotes > Bacteria > Actinomycetota > Mycobacterium)
Projected from a reference pathway through KEGG orthologs, so not all of it need apply to this organism.
Class: Metabolism > Nucleotide metabolism

## Pyrimidine deoxyribonucleotide biosynthesis, UDP => dTTP (module M00938, complete in this genome)
Step 1: UDP => dUDP. dUDP + Thioredoxin disulfide + H2O <=> Thioredoxin + UDP (R02018, EC 1.17.4.1). Catalysed by ribonucleoside-diphosphate reductase alpha chain: C0J29_09500; ribonucleoside-diphosphate reductase beta chain: C0J29_02755, nrdF (C0J29_09535).
Step 2: dUDP <=> dUTP. ATP + dUDP <=> ADP + dUTP (R02331, EC 2.7.4.6). Catalysed by nucleoside-diphosphate kinase: C0J29_21000.
Step 3: dUTP => dUMP. dUTP + H2O <=> dUMP + Diphosphate (R02100, EC 3.6.1.23). Catalysed by dUTP diphosphatase: C0J29_11545.
Step 4: dUMP => dTMP. dUMP + 5,10-Methylenetetrahydrofolate <=> Dihydrofolate + dTMP (R02101, EC 2.1.1.45). Catalysed by thymidylate synthase: C0J29_11180. Alternatively: 5,10-Methylenetetrahydrofolate + dUMP + NADPH + H+ <=> Tetrahydrofolate + dTMP + NADP+ (R06613, EC 2.1.1.148). Catalysed by thymidylate synthase (FAD): thyX (C0J29_11240).
Step 5: dTMP => dTDP. ATP + dTMP <=> ADP + dTDP (R02094, EC 2.7.4.9). Catalysed by dTMP kinase: C0J29_07210.
Step 6: dTDP <=> dTTP. ATP + dTDP <=> ADP + dTTP (R02093, EC 2.7.4.6). Catalysed by nucleoside-diphosphate kinase: C0J29_21000.

## Pyrimidine ribonucleotide biosynthesis, UMP => UDP/UTP,CDP/CTP (module M00052, complete in this genome)
Step 1: UMP <=> UDP. ATP + UMP <=> ADP + UDP (R00158, EC 2.7.4.22). Catalysed by uridylate kinase: C0J29_10620.
Step 2: UDP <=> UTP. ATP + UDP <=> ADP + UTP (R00156, EC 2.7.4.6). Catalysed by nucleoside-diphosphate kinase: C0J29_21000.
Step 3: UTP => CTP. ATP + UTP + Ammonia <=> ADP + Orthophosphate + CTP (R00571, EC 6.3.4.2). Catalysed by CTP synthase: C0J29_14260. Alternatively: ATP + UTP + L-Glutamine + H2O <=> ADP + Orthophosphate + CTP + L-Glutamate (R00573, EC 6.3.4.2). Catalysed by CTP synthase: C0J29_14260.
Step 4: CTP <=> CDP. ATP + CDP <=> ADP + CTP (R00570, EC 2.7.4.6). Catalysed by nucleoside-diphosphate kinase: C0J29_21000.

## Deoxyribonucleotide biosynthesis, ADP/GDP/CDP/UDP => dATP/dGTP/dCTP/dUTP (module M00053, complete in this genome)
Step 1: ADP => dADP. dADP + Thioredoxin disulfide + H2O <=> Thioredoxin + ADP (R02017, EC 1.17.4.1). Catalysed by ribonucleoside-diphosphate reductase alpha chain: C0J29_09500; ribonucleoside-diphosphate reductase beta chain: C0J29_02755, nrdF.
Step 2: dADP => dATP. ATP + dADP <=> ADP + dATP (R01137, EC 2.7.4.6). Catalysed by nucleoside-diphosphate kinase: C0J29_21000.
Step 3: New starting compound: GDP => dGDP. dGDP + Thioredoxin disulfide + H2O <=> GDP + Thioredoxin (R02019, EC 1.17.4.1). Catalysed by ribonucleoside-diphosphate reductase alpha chain: C0J29_09500; ribonucleoside-diphosphate reductase beta chain: C0J29_02755, nrdF.
Step 4: dGDP => dGTP. ATP + dGDP <=> ADP + dGTP (R01857, EC 2.7.4.6). Catalysed by nucleoside-diphosphate kinase: C0J29_21000.
Step 5: New starting compound: CDP => dCDP. dCDP + Thioredoxin disulfide + H2O <=> Thioredoxin + CDP (R02024, EC 1.17.4.1). Catalysed by ribonucleoside-diphosphate reductase alpha chain: C0J29_09500; ribonucleoside-diphosphate reductase beta chain: C0J29_02755, nrdF.
Step 6: dCDP <=> dCTP. ATP + dCDP <=> ADP + dCTP (R02326, EC 2.7.4.6). Catalysed by nucleoside-diphosphate kinase: C0J29_21000.
Step 7: New starting compound: UDP => dUDP. Reaction R02018 (C0J29_09500, C0J29_02755, nrdF), as in step 1 of module M00938.
Step 8: dUDP <=> dUTP. Reaction R02331 (C0J29_21000), as in step 2 of module M00938.

## De novo pyrimidine biosynthesis, glutamine (+ PRPP) => UMP (module M00051, partly present)
Step 1: L-Glutamine => Carbamoyl phosphate. 2 ATP + L-Glutamine + HCO3- + H2O <=> 2 ADP + Orthophosphate + L-Glutamate + Carbamoyl phosphate (R00575, EC 6.3.5.5). Catalysed by carbamoyl-phosphate synthase large subunit: carB (C0J29_12515); carbamoyl-phosphate synthase small subunit: C0J29_12510.
Step 2: Carbamoyl phosphate => N-Carbamoyl-L-aspartate. Carbamoyl phosphate + L-Aspartate <=> Orthophosphate + N-Carbamoyl-L-aspartate (R01397, EC 2.1.3.2). Catalysed by aspartate carbamoyltransferase catalytic subunit: C0J29_12495.
Step 3: N-Carbamoyl-L-aspartate <=> (S)-Dihydroorotate. (S)-Dihydroorotate + H2O <=> N-Carbamoyl-L-aspartate (R01993, EC 3.5.2.3). Catalysed by dihydroorotase: C0J29_12500.
Step 4: (S)-Dihydroorotate <=> Orotate. (S)-Dihydroorotate + Quinone <=> Orotate + Hydroquinone (R01868, EC 1.3.5.2). Catalysed by dihydroorotate dehydrogenase: C0J29_17700.
Step 5: Orotate + 5-Phospho-alpha-D-ribose 1-diphosphate <=> Orotidine 5'-phosphate. Orotidine 5'-phosphate + Diphosphate <=> Orotate + 5-Phospho-alpha-D-ribose 1-diphosphate (R01870, EC 2.4.2.10). Catalysed by orotate phosphoribosyltransferase: C0J29_03670.
Step 6: Orotidine 5'-phosphate => UMP. Orotidine 5'-phosphate <=> UMP + CO2 (R00965, EC 4.1.1.23). Catalysed by orotidine-5'-phosphate decarboxylase: pyrF (C0J29_12520).

## Further reactions
(Z)-3-Ureidoacrylate peracid => (Z)-3-Peroxyaminoacrylate. (Z)-3-Ureidoacrylate peracid + H2O <=> (Z)-3-Peroxyaminoacrylate + Carbamate (R09947, EC 3.5.1.110). Catalysed by ureidoacrylate peracid hydrolase: C0J29_29035.
Uracil => UMP. UMP + Diphosphate <=> Uracil + 5-Phospho-alpha-D-ribose 1-diphosphate (R00966, EC 2.4.2.9). Catalysed by uracil phosphoribosyltransferase: C0J29_06820; pyrimidine operon attenuation protein / uracil phosphoribosyltransferase: C0J29_12490.
dUMP => dUDP. ATP + dUMP <=> ADP + dUDP (R02098, EC 2.7.4.9). Catalysed by dTMP kinase: C0J29_07210.
Deoxyuridine <=> Uracil. Deoxyuridine + Orthophosphate <=> Uracil + 2-Deoxy-D-ribose 1-phosphate (R02484, EC 2.4.2.4). Catalysed by thymidine phosphorylase: C0J29_06780.
Thymidine <=> Thymine + 2-Deoxy-D-ribose 1-phosphate. Thymidine + Orthophosphate <=> Thymine + 2-Deoxy-D-ribose 1-phosphate (R01570, EC 2.4.2.4). Catalysed by thymidine phosphorylase: C0J29_06780.
dTTP => dTMP. dTTP + H2O <=> dTMP + Diphosphate (R11323, EC 3.6.1.9, 3.6.1.-). Catalysed by nucleoside triphosphate diphosphatase: C0J29_24570; nucleoside triphosphate pyrophosphatase: C0J29_06990.
Ureidoacrylate => Aminoacrylate + Carbamate. Ureidoacrylate + H2O <=> Aminoacrylate + Carbamate (R09980, EC 3.5.1.110). Catalysed by ureidoacrylate peracid hydrolase: C0J29_29035.
UTP => UMP. UTP + H2O <=> UMP + Diphosphate (R00662, EC 3.6.1.9, 3.6.1.-). Catalysed by nucleoside triphosphate diphosphatase: C0J29_24570; nucleoside triphosphate pyrophosphatase: C0J29_06990.
CTP => CMP. CTP + H2O <=> CMP + Diphosphate (R00515, EC 3.6.1.9, 3.6.1.-). Catalysed by nucleoside triphosphate diphosphatase: C0J29_24570; nucleoside triphosphate pyrophosphatase: C0J29_06990.
CMP <=> CDP. ATP + CMP <=> ADP + CDP (R00512, EC 2.7.4.25). Catalysed by CMP/dCMP kinase: C0J29_14305.
dCMP <=> dCDP. ATP + dCMP <=> ADP + dCDP (R01665, EC 2.7.4.25). Catalysed by CMP/dCMP kinase: C0J29_14305.
2'-Deoxy-5-hydroxymethylcytidine-5'-diphosphate => 2'-Deoxy-5-hydroxymethylcytidine-5'-triphosphate. 2'-Deoxy-5-hydroxymethylcytidine-5'-diphosphate + ATP <=> 2'-Deoxy-5-hydroxymethylcytidine-5'-triphosphate + ADP (R00139, EC 2.7.4.6). Catalysed by nucleoside-diphosphate kinase: C0J29_21000.
Deoxycytidine => Deoxyuridine. Deoxycytidine + H2O <=> Deoxyuridine + Ammonia (R02485, EC 3.5.4.5). Catalysed by cytidine deaminase: C0J29_06775.
dCTP => dUTP. dCTP + H2O <=> dUTP + Ammonia (R02325, EC 3.5.4.13). Catalysed by dCTP deaminase: C0J29_03415.
Cytidine => Uridine. Cytidine + H2O <=> Uridine + Ammonia (R01878, EC 3.5.4.5). Catalysed by cytidine deaminase: C0J29_06775.

## Modules complete in this genome
Pyrimidine ribonucleotide biosynthesis, UMP => UDP/UTP,CDP/CTP (M00052)
Deoxyribonucleotide biosynthesis, ADP/GDP/CDP/UDP => dATP/dGTP/dCTP/dUTP (M00053)
Pyrimidine deoxyribonucleotide biosynthesis, UDP => dTTP (M00938)
